Nuclear Envelope (NE) Reassembly

Organism: Xenopus tropicalis
Source: Reactome R-XTR-2995410; GO: mitotic nuclear membrane reassembly (GO:0007084)

Inferred computationally, by protein orthology, from the curated human pathway; names of forms and residue numbers follow that pathway's proteins.

Parent pathway: Mitotic Anaphase
Child pathways:
- Initiation of Nuclear Envelope (NE) Reformation
- Sealing of the nuclear envelope (NE) by ESCRT-III
- Postmitotic nuclear pore complex (NPC) reformation

References, PMID: 23498932, 29119545

Members (sub-pathways included) (53): ahctf1, ankle2, cc2d1b, ccnb1.2, ccnb2, cdk1, chmp2a, chmp2b, chmp3, chmp4b, chmp4c, chmp6, emd, ist1, kpnb1, lbr, lmna, lmnb1, ndc1, nup107, nup133, nup155, nup188, nup205, nup35, nup37, nup43, nup85, nup93, nup98, ppp2ca, ppp2r1a, ppp2r2a, ran, rangap1, rbm39, rcc1, sec13, seh1l, spast, tuba1b, tuba1c, tuba4a, tuba5, tubal3, tubb1, tubb2b, tubb3, tubb4a, tubb4b, tubb6, vps4a, vrk1